Biotin metabolism - Chloroherpeton thalassium
KEGG pathway cts00780
Organism: Chloroherpeton thalassium (Prokaryotes > Bacteria > Chlorobiota > Chloroherpeton)
Projected from a reference pathway through KEGG orthologs, so not all of it need apply to this organism.
Class: Metabolism > Metabolism of cofactors and vitamins

Pimeloyl-ACP biosynthesis, BioC-BioH pathway, malonyl-ACP => pimeloyl-ACP (module M00572, partly present):
(1) Malonyl-[acyl-carrier protein] => Malonyl-[acp] methyl ester. Reaction R09543. No gene is listed for this step.
(2) Malonyl-[acp] methyl ester => 3-Ketoglutaryl-[acp] methyl ester. Malonyl-[acp] methyl ester + Malonyl-[acyl-carrier protein] <=> 3-Ketoglutaryl-[acp] methyl ester + CO2 + Acyl-carrier protein (R10115, EC 2.3.1.179). Catalysed by 3-oxoacyl-[acyl-carrier-protein] synthase II: Ctha_1561.
(3) 3-Ketoglutaryl-[acp] methyl ester => 3-Hydroxyglutaryl-[acp] methyl ester. 3-Ketoglutaryl-[acp] methyl ester + NADPH + H+ <=> 3-Hydroxyglutaryl-[acp] methyl ester + NADP+ (R10116, EC 1.1.1.100). Catalysed by 3-oxoacyl-[acyl-carrier protein] reductase: Ctha_0369, Ctha_0674.
(4) 3-Hydroxyglutaryl-[acp] methyl ester => Enoylglutaryl-[acp] methyl ester. Reaction R10117. No gene is listed for this step.
(5) Enoylglutaryl-[acp] methyl ester => Glutaryl-[acp] methyl ester. Enoylglutaryl-[acp] methyl ester + NADPH + H+ <=> Glutaryl-[acp] methyl ester + NADP+ (R10118, EC 1.3.1.10). Catalysed by enoyl-[acyl-carrier protein] reductase I: Ctha_0633.
(6) Glutaryl-[acp] methyl ester => 3-Ketopimeloyl-[acp] methyl ester. Glutaryl-[acp] methyl ester + Malonyl-[acyl-carrier protein] <=> 3-Ketopimeloyl-[acp] methyl ester + CO2 + Acyl-carrier protein (R10119, EC 2.3.1.179). Catalysed by 3-oxoacyl-[acyl-carrier-protein] synthase II: Ctha_1561.
(7) 3-Ketopimeloyl-[acp] methyl ester => 3-Hydroxypimeloyl-[acp] methyl ester. 3-Ketopimeloyl-[acp] methyl ester + NADPH + H+ <=> 3-Hydroxypimeloyl-[acp] methyl ester + NADP+ (R10120, EC 1.1.1.100). Catalysed by 3-oxoacyl-[acyl-carrier protein] reductase: Ctha_0369, Ctha_0674.
(8) 3-Hydroxypimeloyl-[acp] methyl ester => Enoylpimeloyl-[acp] methyl ester. Reaction R10121. No gene is listed for this step.
(9) Enoylpimeloyl-[acp] methyl ester => Pimeloyl-[acyl-carrier protein] methyl ester. Enoylpimeloyl-[acp] methyl ester + NADPH + H+ <=> Pimeloyl-[acyl-carrier protein] methyl ester + NADP+ (R10122, EC 1.3.1.10). Catalysed by enoyl-[acyl-carrier protein] reductase I: Ctha_0633.
(10) Pimeloyl-[acyl-carrier protein] methyl ester => Pimeloyl-[acyl-carrier protein]. Reaction R09725. No gene is listed for this step.

Biotin biosynthesis, pimeloyl-ACP/CoA => biotin (module M00123, partly present):
(1) Pimeloyl-[acyl-carrier protein] => 8-Amino-7-oxononanoate. Pimeloyl-[acyl-carrier protein] + L-Alanine <=> 8-Amino-7-oxononanoate + Acyl-carrier protein + CO2 (R10124, EC 2.3.1.47). Catalysed by 8-amino-7-oxononanoate synthase: Ctha_0219.
(2) New starting compound: Pimeloyl-CoA => 8-Amino-7-oxononanoate. Pimeloyl-CoA + L-Alanine <=> 8-Amino-7-oxononanoate + CoA + CO2 (R03210, EC 2.3.1.47). Catalysed by 8-amino-7-oxononanoate synthase: Ctha_0219.
(3) 8-Amino-7-oxononanoate => 7,8-Diaminononanoate. Reaction R03231. No gene is listed for this step.
(4) 7,8-Diaminononanoate => Dethiobiotin. Reaction R03182. No gene is listed for this step.
(5) Dethiobiotin => Biotin. Dethiobiotin + Sulfur donor + 2 S-Adenosyl-L-methionine + 2 e- + 2 H+ <=> Biotin + 2 L-Methionine + 2 5'-Deoxyadenosine (R01078, EC 2.8.1.6). Catalysed by biotin synthase: Ctha_0745.

Further reactions:
Biotin => Biotinyl-5'-AMP. ATP + Biotin <=> Diphosphate + Biotinyl-5'-AMP (R01074, EC 6.3.4.15). Catalysed by BirA family transcriptional regulator, biotin operon repressor / biotin---[acetyl-CoA-carboxylase] ligase: Ctha_0630.
Biotinyl-5'-AMP => Holo-[carboxylase]. Biotinyl-5'-AMP + Apo-[carboxylase] <=> AMP + Holo-[carboxylase] (R05145, EC 6.3.4.15). Catalysed by BirA family transcriptional regulator, biotin operon repressor / biotin---[acetyl-CoA-carboxylase] ligase: Ctha_0630.
